Organism: Rhodovulum marinum. Proteins placed by automatic annotation (unreviewed entries).

Sub-pathway: (S)-lactate from pyruvate
Step 1 of 1: L-lactate dehydrogenase (EC 1.1.1.27). Genes: EV662_102328 (A0A4R2Q8T3)
  (S)-lactate + NAD(+) = pyruvate + NADH + H(+) [RHEA:23444]

Pathway: pyruvate fermentation to lactate (fermentation) in Rhodovulum marinum.
